Organism: Salvia bowleyana
Source: MapMan bin assignment (PLAZA 5.0)

Genes assigned to this bin (2):
- SalBow2G3327
- SalBow7G0758

MapMan bin: Vesicle trafficking > post-Golgi trafficking > coat protein recruiting > ARF-GTPase activation > class I ARF-GAP protein
Identifier: 22.3.2.3.1
Parent bin: Vesicle trafficking > post-Golgi trafficking > coat protein recruiting > ARF-GTPase activation
